EMBL GEMs Streptococcus ferus DSM 20646: Amino Acid Metabolism
Organism: Streptococcus ferus DSM 20646
3 reactions and 3 genes.
The model file names no subsystems; reactions are grouped by the subsystem or pathway that their identifiers have in BiGG, VMH, KEGG or MetaCyc, so a group may be only a fragment of its pathway.

1. L-alanine dehydrogenase (ALAD_L), EC 1.4.1.1
   L-Alanine + H2O + NAD+ → H+ + NADH + Ammonium + Pyruvate  (cytosol)
   Genes: ald [WP_018029549_1]

2. Pyridoxal-5-phosphate synthase (PLPS)
   Glyceraldehyde 3-phosphate + L-Glutamine + Alpha-D-Ribose 5-phosphate → L-Glutamate + H+ + 3 H2O + Phosphate + Pyridoxal 5'-phosphate  (cytosol)

3. Ornithine transacetylase (ORNTAC), EC 2.3.1.35
   N2-Acetyl-L-ornithine + L-Glutamate ⇌ N-Acetyl-L-glutamate + Ornithine  (cytosol)
   Genes: DQL21_RS05295 [WP_018029908_1] or argJ [WP_018030148_1]

Genes: ald, DQL21_RS05295, argJ